Pathway: Basal transcription factors - Oxyura jamaicensis (ruddy duck)
KEGG pathway oja03022
Organism: Oxyura jamaicensis (ruddy duck) (Eukaryotes > Animals > Birds > Anseriformes)
Genes are placed on KEGG's reference pathway by orthology. The organism may not use every step.
Only part of this genome's gene assignments is listed here.
Class: Genetic Information Processing > Transcription

Genes
  CDK7 (118156780): cyclin-dependent kinase 7 [K02202; EC 2.7.11.22, 2.7.11.23]
  TBP (118163664): transcription initiation factor TFIID TATA-box-binding protein [K03120]
  TBPL1 (118164445): transcription initiation factor TFIID TATA-box-binding protein [K03120]
  TBPL2 (118168592): transcription initiation factor TFIID TATA-box-binding protein [K03120]
  GTF2I (118176241): transcription initiation factor TFII-I [K03121]
  GTF2A2 (118172278): transcription initiation factor TFIIA small subunit [K03123]
  GTF2B (118170437): transcription initiation factor TFIIB [K03124]
  TAF12 (118177631): transcription initiation factor TFIID subunit 12 [K03126]
  TAF2 (118161499): transcription initiation factor TFIID subunit 2 [K03128]
  TAF4B (118161657): transcription initiation factor TFIID subunit 4 [K03129]
  118172970: transcription initiation factor TFIID subunit 4 [K03129]
  TAF4 (118176836): transcription initiation factor TFIID subunit 4 [K03129]
  TAF5L (118163500): transcription initiation factor TFIID subunit 5 [K03130]
  TAF5 (118168833): transcription initiation factor TFIID subunit 5 [K03130]
  TAF11 (118178600): transcription initiation factor TFIID subunit 11 [K03135]
  GTF2E1 (118160210): transcription initiation factor TFIIE subunit alpha [K03136]
  118167222: transcription initiation factor TFIIE subunit alpha [K03136]
  GTF2E2 (118166241): transcription initiation factor TFIIE subunit beta [K03137]
  GTF2F2 (118164876): transcription initiation factor TFIIF subunit beta [K03139; EC 5.6.2.-]
  GTF2H1 (118167408): transcription initiation factor TFIIH subunit 1 [K03141]
  118156134: transcription initiation factor TFIIH subunit 2 [K03142]
  ERCC3 (118170320): DNA excision repair protein ERCC-3 [K10843; EC 5.6.2.4]
  GTF2H5 (118163449): TFIIH basal transcription factor complex TTD-A subunit [K10845]
  TAF8 (118178462): transcription initiation factor TFIID subunit 8 [K14649]
  TAF3 (118173996): transcription initiation factor TFIID subunit 3 [K14650]
  TAF15 (118176436): transcription initiation factor TFIID subunit 15 [K14651]
